Sertad1
Organism: Rattus norvegicus (translated from human by orthology)
Evidence: text mining, prediction, high-throughput screens or automatic expansion of pathway diagrams; not curated as such by hand
Identifier: F7FG80

Text-mined or predicted regulation:
A6HC66 regulates transcription of Sertad1 [HTRIdb, PAZAR, DoRothEA confidence D; PMID 19828020]
Transcription factors without a cited paper, each regulates transcription of Sertad1: A0A8I5ZMQ8, Egr1, Epas1, Ets1, Fos, Mitf, Tfap2c [PAZAR, DoRothEA confidence D]; A6JIQ4 [ARACNe-GTEx, ENCODE-proximal, ReMap, DoRothEA confidence C]; Nfyb, Zbtb7a [ENCODE-proximal]